Organism: Quercus lobata

Inferred computationally, by protein orthology, from the curated rice pathway; names of forms and residue numbers follow that pathway's proteins.

Steps in order:

Reaction 1: homoserine kinase
Reaction: homoserine + ATP → O-phospho-L-homoserine + ADP
Location: plastid stroma
Catalysed by: HSK [cytosol], homoserine kinase activity (EC 2.7.1.39)
Where:
  homoserine = L-homoserine
Follows, from another pathway: homoserine dehydrogenase
Followed by: step 2

Reaction 2: threonine synthase
Reaction: O-phospho-L-homoserine + H2O → Pi + L-Thr
Location: cytosol
Catalysed by: Homologues of threonine synthase (LOC_OS01G49890.1), threonine synthase activity (EC 4.2.3.1)
Where:
  L-Thr = L-threonine zwitterion
  Homologues of threonine synthase (LOC_OS01G49890.1) = any of LOC115976068, LOC115992559

Members (3): HSK, LOC115976068, LOC115992559

Pathway: Threonine biosynthesis from homoserine
Plant Reactome R-QLO-1119262; GO: L-threonine biosynthetic process (GO:0009088)

Parent pathway: Amino acid biosynthesis